Organism: Nicotiana tabacum
Source: PlantRegMap (part 1 of 12)

Genes with the motif in their promoter (21558):
LOC107828876, LOC107832056, LOC107771880, LOC107772248, LOC107771855, LOC107795714, LOC107819057, LOC107787853, LOC107809630, LOC107825463, LOC107830147, LOC107784011, LOC107770338, LOC107809481, LOC107782270, LOC107784350, LOC107796113, LOC107807065, LOC107762928, LOC107806670, LOC107773131, LOC107787050, LOC107829911, LOC107776126, LOC107826845,
LOC107772744, LOC107799015, LOC107767739, LOC107810115, LOC107801105, LOC107812891, LOC107811706, LOC107766032, LOC107786913, LOC107818786, LOC107815961, LOC107802587, LOC107793038, LOC107763456, LOC107770159, LOC107801610, LOC107793600, LOC107830025, LOC107777556, LOC107775602, LOC107820918, LOC107782598, LOC107812262, LOC107801766, LOC107809301,
LOC107821839, LOC107763238, LOC107817326, LOC107796357, LOC107815271, LOC107760768, LOC107782442, LOC107799518, LOC107796478, LOC107775830, LOC107761181, LOC107814018, LOC107818404, LOC107792070, LOC107781440, LOC107763118, LOC107824677, LOC107825473, LOC107762870, LOC107784191, LOC107831322, LOC107791759, LOC107794406, LOC107820621, LOC107822760,
LOC107818385, LOC107826312, LOC107788325, LOC107761737, LOC107807727, LOC107825986, LOC107798740, LOC107793248, LOC107818630, LOC107806095, LOC107820133, LOC107766666, LOC107807661, LOC107828276, LOC107799314, LOC107810278, LOC107770803, LOC107789327, LOC107771079, LOC107787845, LOC107780653, LOC107826043, LOC107829112, LOC107767372, LOC107824839,
LOC107819668, LOC107822229, LOC107763938, LOC107789605, LOC107827613, LOC107813961, LOC107822668, LOC107797988, LOC107819931, LOC107810799, LOC107760869, LOC107769780, LOC107793203, LOC107815803, LOC107769238, LOC107800500, LOC107777550, LOC107832006, LOC107821511, LOC107794117, LOC107789393, LOC107777622, orf129b, LOC107797877, LOC107781377,
LOC107786766, LOC107779006, LOC107774614, LOC107832676, LOC107831175, LOC107774548, LOC107776087, LOC107826184, LOC107782108, LOC107775168, LOC107827427, LOC107763753, LOC107812044, LOC107772268, LOC107788409, LOC107818187, LOC107767339, LOC107788984, LOC107791325, LOC107825670, LOC107812316, LOC107796982, LOC107775237, LOC107819279, LOC107827177,
LOC107794130, LOC107825454, LOC107777775, LOC107804008, LOC107792652, LOC107786298, LOC107787342, LOC107793740, LOC107771626, LOC107807960, LOC107801931, LOC107763544, LOC107764439, LOC107829816, LOC107794417, LOC107828156, LOC107774113, LOC107818539, LOC107771476, LOC107800655, LOC107788621, LOC107794648, LOC107805969, LOC107800769, LOC107794567,
LOC107797397, LOC107794244, LOC107816507, LOC107764557, LOC107832287, LOC107765540, LOC107804914, LOC107800103, LOC107814127, LOC107806140, LOC107779275, LOC107782571, LOC107794040, LOC107831014, LOC107780923, LOC107768837, LOC107766395, LOC107811704, LOC107766793, LOC107804979, LOC107804148, LOC107768717, LOC107810965, LOC107810462, LOC107793107,
LOC107774916, LOC107808856, LOC107763707, LOC107795647, LOC107828121, LOC107794612, LOC107827650, LOC107787679, LOC107775341, LOC107810484, LOC107806685, LOC107759013, LOC107821556, LOC107770762, LOC107828885, LOC107788902, LOC107819364, LOC107831332, LOC107818825, LOC107816983, LOC107816002, LOC107806613, LOC107804746, LOC107783384, LOC107829121,
LOC107787048, LOC107791533, LOC107804298, LOC107768502, LOC107813174, LOC107831096, LOC107816572, LOC107816123, LOC107799095, LOC107812058, LOC107788593, LOC107777872, LOC107780213, LOC107819586, LOC107779557, LOC107796991, LOC107768659, LOC107826703, LOC107801365, LOC107820595, LOC107766452, LOC107765468, LOC107831791, LOC107799044, LOC107770296,
LOC107807979, LOC107826339, LOC107828611, LOC107830632, LOC107832508, LOC107813603, LOC107789019, LOC107785415, LOC107785693, LOC107823351, LOC107763594, LOC107822647, LOC107811233, LOC107776405, LOC107797725, LOC107772860, LOC107760763, LOC107824282, LOC107806500, LOC107776927, LOC107779367, LOC107793243, LOC107796731, LOC107813781, LOC107806712,
LOC107829250, LOC107778073, LOC107829402, LOC107811665, LOC107799791, LOC107828766, LOC107832745, LOC107811895, LOC107807437, LOC107803161, LOC107763358, LOC107829699, LOC107768545, LOC107772243, LOC107824179, orf101b, LOC107765097, LOC107797278, LOC107818960, LOC107797522, LOC107763994, LOC107826854, LOC107811980, LOC107768693, LOC107794332,
LOC107827242, LOC107790642, LOC107767711, LOC107769893, LOC107777194, LOC107774433, LOC107794779, LOC107806954, LOC107801148, LOC107811731, LOC107772640, LOC107823943, LOC107808010, LOC107796261, LOC107760561, LOC107808741, LOC107768477, LOC107802653, LOC107764597, LOC107815869, LOC107760001, LOC107809188, LOC107819351, LOC107775267, LOC107827475,
LOC107825947, LOC107787844, LOC107797758, LOC107774142, LOC107769044, LOC107794986, LOC107792484, LOC107815388, LOC107765628, LOC107807914, LOC107813247, LOC107800391, LOC107797791, LOC107823938, LOC107790239, LOC107827798, LOC107765278, LOC107779288, LOC107829776, LOC107761746, LOC107803124, LOC107830920, LOC107817552, LOC107764201, LOC107807369,
LOC107826649, LOC107812800, LOC107816901, LOC107816727, LOC107824883, LOC107808790, LOC107801828, LOC107810063, LOC107812388, LOC107794184, LOC107808690, LOC107812107, LOC107829343, LOC107774293, LOC107816075, LOC107783790, LOC107769512, LOC107779502, LOC107793930, LOC107777476, LOC107805334, LOC107803505, LOC107812416, LOC107828927, LOC107790860,
LOC107791048, LOC107791452, LOC107778541, LOC107828380, LOC107810449, LOC107818771, LOC107774251, LOC107800811, LOC107806210, LOC107760361, LOC107783227, orf239, LOC107785652, LOC107791482, LOC107809693, LOC107777340, LOC107808722, LOC107811484, LOC107767829, LOC107820784, LOC107831050, LOC107803089, LOC107789873, LOC107789924, LOC107803475,
LOC107779182, LOC107762445, LOC107812265, LOC107788518, LOC107791811, LOC107816991, LOC107821135, LOC107790740, LOC107788697, LOC107828816, LOC107796621, LOC107817016, LOC107826057, LOC107819832, LOC107772382, LOC107783334, LOC107807177, LOC107776231, LOC107831640, LOC107807470, LOC107829919, LOC107760724, LOC107804587, LOC107766260, LOC107800653,
LOC107791004, LOC107767851, LOC107822911, LOC107812198, LOC107809797, LOC107812751, LOC107809381, LOC107765269, LOC107820598, LOC107827771, LOC107794729, LOC107786198, LOC107825816, LOC107777958, LOC107796381, LOC107778408, LOC107774526, LOC107764994, LOC107761105, LOC107794259, LOC107813212, LOC107765819, LOC107804513, LOC107811366, LOC107832810,
LOC107826962, LOC107811083, LOC107789428, LOC107775793, LOC107772650, LOC107818014, LOC107793556, LOC107824475, LOC107790874, LOC107812666, LOC107789781, LOC107827142, LOC107761625, LOC107775616, LOC107812400, LOC107765887, LOC107796035, LOC107796054, LOC107772124, LOC107779256, LOC107829527, LOC107771317, LOC107809553, LOC107825587, LOC107809860,
LOC107816968, LOC107787038, LOC107783539, LOC107826242, LOC107794712, LOC107802690, LOC107778662, LOC107786663, LOC107825410, TRNAI-UAU, LOC107815378, LOC107830886, LOC107817730, LOC107800461, LOC107807451, LOC107794705, LOC107827416, LOC107814587, LOC107796593, LOC107801092, LOC107792814, LOC107822392, LOC107792202, LOC107800469, LOC107812503,
LOC107816839, LOC107778284, LOC107783617, LOC107785616, LOC107803817, LOC107796341, LOC107818138, LOC107769830, LOC107781103, LOC107796870, LOC107762453, LOC107796786, LOC107784138, LOC107776420, LOC107801862, LOC107803601, LOC107829379, LOC107831584, LOC107815466, LOC107824651, LOC107776110, LOC107764506, LOC107794965, LOC107802518, LOC107767853,
LOC107764299, LOC107811423, LOC107816436, LOC107787685, LOC107831168, LOC107780467, LOC107764616, LOC107814663, LOC107800192, LOC107831448, LOC107766585, LOC107788289, LOC107782921, LOC107788272, LOC107830546, LOC107779070, LOC107807792, LOC107767891, LOC107808956, LOC107805949, LOC107792720, LOC107764381, LOC107825922, LOC107765362, LOC107776109,
LOC107824778, LOC107811203, LOC107774179, LOC107796407, LOC107760863, LOC107772472, LOC107807326, LOC107784192, LOC107829406, LOC107785924, LOC107822252, LOC107801422, LOC107831871, LOC107828313, LOC107821235, LOC107822790, LOC107832172, LOC107760807, LOC107759097, LOC107763518, LOC107768227, LOC107770450, LOC107787267, LOC107797057, LOC107773058,
LOC107825038, LOC107826189, LOC107809335, LOC107762085, LOC107820706, LOC107800128, LOC107824710, LOC107792513, LOC107831359, LOC107802370, LOC107764084, LOC107788874, LOC107761444, LOC107798803, LOC107767527, LOC107790163, LOC107768469, LOC107777279, LOC107826475, LOC107818959, LOC107794773, LOC107800379, LOC107787398, LOC107828048, LOC107786745,
LOC107826718, LOC107777853, LOC107788138, LOC107816569, LOC107822157, LOC107778346, LOC107827354, LOC107765705, LOC107791440, LOC107771661, LOC107767930, LOC107778459, LOC107824547, LOC107768889, LOC107793493, LOC107830115, LOC107787323, LOC107813110, LOC107770832, LOC107814255, LOC107789133, LOC107766423, LOC107817406, LOC107816529, LOC107759345,
LOC107767502, LOC107808597, LOC107776951, LOC107761955, LOC107810977, LOC107784268, LOC107804136, LOC107808811, LOC107779504, LOC107777835, LOC107805052, LOC107786651, LOC107807283, LOC107772706, LOC107793306, LOC107811110, LOC107796556, LOC107831564, LOC107826672, LOC107832391, LOC107797083, LOC107781576, LOC107800277, LOC107768632, LOC107821691,
LOC107760245, LOC107803225, LOC107794087, LOC107771105, LOC107776446, LOC107817138, LOC107787268, LOC107796880, LOC107832089, LOC107760204, LOC107782664, LOC107782655, LOC107769274, LOC107814974, LOC107801172, LOC107781236, LOC107815855, LOC107763535, LOC107832410, LOC107802100, LOC107772515, TRNAG-ACC, LOC107769475, LOC107790577, LOC107794348,
LOC107797529, LOC107816853, LOC107771101, LOC107785569, LOC107810900, LOC107790395, LOC107773802, LOC107759251, LOC107775129, LOC107776331, LOC107814566, LOC107796844, LOC107777427, LOC107822075, LOC107830182, LOC107786290, LOC107806234, LOC107821500, LOC107772147, LOC107759627, LOC107814661, LOC107769967, LOC107822563, LOC107801079, LOC107825382,
LOC107808789, LOC107786452, LOC107778022, LOC107805471, LOC107796477, LOC107811691, LOC107790999, LOC107822369, LOC107776371, LOC107790354, LOC107830435, LOC107819442, LOC107813612, LOC107798703, LOC107781583, LOC107785237, LOC107779344, LOC107808950, LOC107820237, LOC107786347, LOC107760974, LOC107821433, LOC107812828, LOC107799648, LOC107768970,
LOC107783422, LOC107799758, LOC107790319, LOC107780954, LOC107832156, LOC107820256, LOC107807915, LOC107811488, LOC107777518, LOC107793519, LOC107792110, LOC107773570, LOC107765001, LOC107798103, LOC107776102, LOC107794276, LOC107794967, LOC107796078, LOC107828384, LOC107795905, LOC107805958, LOC107808300, LOC107817342, LOC107778566, LOC107826264,
LOC107809333, LOC107827259, LOC107805580, LOC107793788, LOC107766895, LOC107788887, LOC107832362, LOC107832537, LOC107831417, LOC107824696, LOC107806643, LOC107785829, LOC107823360, LOC107832041, LOC107761970, LOC107795545, LOC107759017, LOC107763720, LOC107794883, LOC107767757, LOC107821276, LOC107774012, LOC107809932, LOC107775711, LOC107775762,
LOC107816320, LOC107819699, LOC107831218, LOC107800464, LOC107823550, LOC107831412, LOC107782076, LOC107823358, LOC107771533, LOC107759053, LOC107812968, LOC107820556, LOC107760808, LOC107801475, LOC107807504, LOC107824956, LOC107806063, LOC107775365, LOC107807193, LOC107768209, LOC107826511, LOC107800620, LOC107774420, LOC107788831, LOC107789786,
LOC107786684, LOC107760899, LOC107815993, LOC107832631, LOC107767248, LOC107761227, LOC107832735, LOC107782615, LOC107791714, LOC107819671, LOC107826200, LOC107820868, LOC107807020, LOC107814885, LOC107782415, LOC107799038, LOC107804436, LOC107810648, LOC107791402, LOC107801311, LOC107782348, LOC107787735, LOC107808297, LOC107819619, LOC107789630,
LOC107811894, LOC107760088, LOC107831108, LOC107788096, LOC107779722, LOC107815057, LOC107779999, LOC107815461, LOC107806747, LOC107789250, LOC107797496, LOC107787495, LOC107805776, LOC107812273, LOC107819135, LOC107774650, LOC107766900, LOC107821171, LOC107827808, LOC107760202, LOC107792120, LOC107797918, LOC107765195, LOC107813811, LOC107791516,
LOC107791765, LOC107791080, LOC107828332, LOC107829556, LOC107791552, LOC107807966, LOC107829321, LOC107796303, LOC107818551, LOC107823492, LOC107802471, LOC107761943, LOC107780256, LOC107787965, LOC107763292, LOC107808382, LOC107800465, LOC107832848, LOC107807476, LOC107822164, LOC107811937, LOC107820604, LOC107785707, LOC107814048, LOC107788937,
LOC107821819, LOC107827197, LOC107832155, LOC107765010, LOC107808096, LOC107761191, LOC107768703, LOC107811675, LOC107763121, LOC107795659, LOC107791100, LOC107778080, LOC107793198, LOC107771336, LOC107819710, LOC107803205, LOC107798812, LOC107779434, LOC107788979, LOC107774391, LOC107765975, LOC107769878, LOC107781688, LOC107786677, LOC107784643,
LOC107796771, LOC107817829, LOC107778044, LOC107804405, LOC107769438, LOC107810758, LOC107832761, LOC107803055, LOC107827351, LOC107761781, LOC107815589, LOC107815561, LOC107831547, orf237, LOC107816944, LOC107785016, LOC107818435, LOC107763234, LOC107779437, LOC107794195, LOC107797115, LOC107762185, LOC107789696, LOC107773594, LOC107774546,
LOC107807603, LOC107794300, LOC107798226, LOC107816407, LOC107789862, LOC107795783, LOC107802469, LOC107820022, LOC107825153, LOC107793964, LOC107809226, LOC107809550, LOC107772253, LOC107802926, LOC107768422, LOC107800556, LOC107782321, LOC107781899, LOC107798394, LOC107764276, LOC107814875, LOC107778353, LOC107804503, LOC107795360, LOC107791386,
LOC107764244, LOC107824122, LOC107814983, LOC107809462, LOC107788906, LOC107774737, LOC107798477, LOC107771377, LOC107760733, LOC107819302, LOC107806671, LOC107824224, LOC107826044, LOC107766068, LOC107809501, LOC107816958, LOC107779638, LOC107762777, LOC107819020, LOC107828220, LOC107825600, LOC107777557, LOC107780102, LOC107769470, LOC107812746,
LOC107765019, LOC107759896, LOC107799164, LOC107787700, LOC107804158, LOC107772607, LOC107770081, LOC107783095, LOC107825511, LOC107824814, LOC107765049, LOC107800816, LOC107829849, LOC107759358, LOC107781474, LOC107796783, LOC107825963, LOC107793292, LOC107827851, LOC107762258, LOC107805608, LOC107792263, LOC107829845, LOC107830982, LOC107777130,
LOC107789189, LOC107799601, LOC107771737, LOC107770405, LOC107781987, LOC107813764, LOC107809605, LOC107821549, LOC107819511, LOC107829811, LOC107825089, LOC107818329, LOC107774281, LOC107825029, LOC107782965, LOC107803844, LOC107818969, LOC107808347, LOC107804926, LOC107785670, LOC107792602, LOC107790311, LOC107812238, LOC107794201, LOC107791068,
LOC107777931, LOC107795372, LOC107775886, LOC107781681, LOC107803872, LOC107761307, LOC107769792, LOC107772310, LOC107766645, LOC107799974, LOC107829492, LOC107797150, LOC107827320, LOC107823478, LOC107794557, LOC107783157, LOC107802337, LOC107828191, LOC107776001, LOC107769204, LOC107791205, LOC107772488, LOC107778423, LOC107792870, LOC107830162,
LOC107789479, LOC107800937, LOC107818240, LOC107763770, LOC107799832, LOC107799226, LOC107823999, LOC107798557, LOC107811178, LOC107788810, LOC107794142, LOC107801648, LOC107809135, LOC107761054, LOC107824195, LOC107801975, LOC107820847, LOC107776861, LOC107775403, LOC107830874, LOC107781764, LOC107813862, LOC107800910, LOC107783604, LOC107762079,
LOC107827598, LOC107828265, LOC107771844, LOC107759700, LOC107773756, LOC107807889, LOC107819539, LOC107824203, LOC107831099, LOC107831661, LOC107807327, LOC107794587, LOC107824418, LOC107759977, LOC107785326, LOC107808032, LOC107821277, LOC107814533, LOC107793987, LOC107790422, LOC107789916, LOC107799443, LOC107817827, LOC107785477, LOC107824266,
LOC107782511, LOC107792372, LOC107764992, LOC107813904, LOC107797302, LOC107820835, LOC107769024, LOC107828346, LOC107766615, LOC107762043, LOC107782925, LOC107794652, LOC107777498, LOC107786010, LOC107788171, LOC107795196, LOC107799672, LOC107827560, LOC107788183, LOC107826529, LOC107805061, LOC107764674, LOC107770070, LOC107811696, LOC107806059,
LOC107805355, LOC107766131, LOC107774568, TRNAI-AAU, LOC107826934, LOC107810093, LOC107799299, LOC107814414, LOC107828261, LOC107813365, LOC107763660, LOC107796895, LOC107799491, LOC107804064, LOC107781403, LOC107767289, LOC107790262, LOC107827811, LOC107764132, LOC107817104, LOC107826301, LOC107800804, LOC107800181, LOC107767310, LOC107797242,
LOC107820823, LOC107827579, LOC107820386, LOC107814231, LOC107829028, LOC107789889, LOC107776885, LOC107820950, LOC107806702, LOC107800439, LOC107818142, LOC107823084, LOC107832722, LOC107813340, LOC107802711, LOC107781238, LOC107785468, LOC107786858, LOC107831776, LOC107813480, LOC107829595, LOC107828405, LOC107821429, LOC107767088, LOC107780355,
LOC107763444, LOC107789014, LOC107832306, LOC107769071, LOC107796628, LOC107831173, LOC107816477, LOC107779199, LOC107789397, LOC107784962, LOC107779407, LOC107793955, LOC107789408, LOC107767457, LOC107772223, LOC107782201, LOC107774719, LOC107783297, LOC107783220, LOC107761770, LOC107774742, LOC107762878, LOC107823166, LOC107771773, LOC107806436,
LOC107782953, LOC107778020, LOC107782840, LOC107766665, LOC107781723, LOC107761216, LOC107766289, LOC107801348, LOC107797645, LOC107800090, LOC107826559, LOC107763454, LOC107782033, LOC107811007, LOC107830101, LOC107817285, LOC107789681, LOC107830525, LOC107792447, LOC107760500, LOC107809881, LOC107770830, LOC107823808, LOC107816863, LOC107822775,
LOC107791175, LOC107787525, LOC107805223, LOC107788535, LOC107818687, LOC107797196, LOC107783016, LOC107792946, LOC107817482, LOC107782320, LOC107808689, LOC107805941, LOC107789596, LOC107761419, LOC107802283, LOC107774692, LOC107805269, LOC107796742, LOC107773458, LOC107801273, LOC107783470, LOC107821394, LOC107800575, LOC107776779, LOC107827669,
LOC107804437, LOC107767255, LOC107803902, LOC107820278, LOC107761112, LOC107768617, LOC107775081, LOC107802245, LOC107806023, LOC107795071, LOC107772757, LOC107775904, LOC107778462, LOC107812510, LOC107771580, LOC107764758, LOC107798083, LOC107814135, LOC107825457, LOC107769116, LOC107820136, LOC107804908, LOC107794280, LOC107802958, LOC107832838,
LOC107827860, LOC107814228, LOC107830119, LOC107801738, LOC107805796, LOC107830955, LOC107828357, LOC107823126, LOC107787932, LOC107759906, LOC107791792, LOC107770922, LOC107761814, LOC107770307, LOC107776791, LOC107759189, LOC107778942, LOC107812473, LOC107777362, LOC107762059, LOC107784487, LOC107786417, LOC107778919, LOC107771964, LOC107780212,
orf111c, LOC107794794, LOC107779016, LOC107784955, LOC107758979, LOC107828183, LOC107831520, LOC107826567, LOC107801236, LOC107775008, LOC107764833, LOC107810674, LOC107802863, LOC107773705, LOC107807335, LOC107776049, LOC107804074, LOC107794996, LOC107805016, LOC107828814, LOC107820842, LOC107788564, LOC107792371, LOC107807459, LOC107781759,
LOC107796523, LOC107814367, LOC107797131, LOC107761212, LOC107795603, LOC107783486, LOC107796114, LOC107817558, LOC107786967, LOC107760426, LOC107800755, LOC107774109, LOC107761526, LOC107818154, LOC107816418, LOC107783621, LOC107812722, LOC107796795, LOC107788463, LOC107770855, LOC107813155, LOC107802664, LOC107801587, LOC107771243, LOC107817621,
LOC107780684, LOC107762649, LOC107767363, LOC107786340, LOC107764167, LOC107815676, LOC107777895, LOC107823519, LOC107773926, LOC107760742, LOC107768388, LOC107811562, LOC107782544, LOC107804901, LOC107799066, LOC107763338, LOC107794617, LOC107796977, LOC107776221, LOC107773234, LOC107781980, LOC107784065, LOC107830673, LOC107761523, LOC107776884,
LOC107820932, LOC107798130, LOC107809638, LOC107795986, LOC107818080, LOC107793154, LOC107792716, LOC107760024, LOC107797402, LOC107799112, LOC107794278, LOC107787770, LOC107801149, LOC107809211, LOC107784531, LOC107768935, LOC107761631, LOC107803310, LOC107827418, LOC107767070, LOC107825140, LOC107807697, LOC107815437, LOC107765488, LOC107799386,
LOC107784965, LOC107803202, LOC107767792, LOC107804677, LOC107812353, LOC107829813, LOC107791818, LOC107790313, LOC107829868, LOC107806934, LOC107781230, LOC107821165, LOC107761542, LOC107828991, LOC107791319, LOC107806174, LOC107796074, LOC107781116, LOC107828667, LOC107797732, LOC107771589, LOC107806127, LOC107798512, LOC107758984, LOC107792665,
LOC107772823, LOC107794167, LOC107795682, LOC107766618, LOC107792594, LOC107809327, LOC107764079, LOC107815115, LOC107832725, LOC107766373, LOC107799941, LOC107803701, LOC107777983, LOC107801527, LOC107790676, LOC107823108, LOC107765764, LOC107767204, LOC107770174, LOC107816668, LOC107792546, LOC107793944, LOC107819346, LOC107821629, LOC107805808,
LOC107781341, LOC107783198, LOC107829473, LOC107780592, LOC107778475, LOC107766106, LOC107831337, LOC107826894, LOC107808548, LOC107792925, LOC107800492, LOC107826148, LOC107778270, LOC107804053, LOC107775522, LOC107830400, LOC107792688, LOC107812940, LOC107788042, LOC107791283, LOC107774814, LOC107797166, LOC107829886, LOC107816514, LOC107802911,
LOC107814233, LOC107767158, LOC107779819, LOC107761522, LOC107818897, LOC107812850, LOC107823551, LOC107816633, LOC107760593, LOC107800180, LOC107818139, LOC107813243, LOC107766030, LOC107823584, LOC107808603, LOC107816589, LOC107771362, LOC107787813, LOC107817894, LOC107799458, LOC107794435, LOC107782149, LOC107801709, LOC107764367, LOC107777699,
LOC107777238, LOC107816346, LOC107782897, LOC107786011, LOC107832243, LOC107784935, LOC107828683, LOC107828578, LOC107770408, LOC107787544, LOC107782967, LOC107770911, LOC107799121, LOC107792481, LOC107775787, LOC107766449, LOC107808635, LOC107814753, LOC107827865, LOC107815400, LOC107825562, LOC107791297, LOC107797030, LOC107810879, LOC107761857,
LOC107761646, LOC107809170, LOC107783602, LOC107800787, LOC107817973, LOC107824889, LOC107771039, LOC107786266, LOC107767095, LOC107788460, LOC107785296, LOC107799310, LOC107786680, LOC107788601, LOC107797220, LOC107818434, LOC107806752, LOC107822230, LOC107796072, LOC107796671, LOC107787644, LOC107787941, LOC107779559, LOC107830328, LOC107815821,
LOC107794312, LOC107770038, LOC107806898, LOC107763791, LOC107820374, LOC107772763, LOC107799846, LOC107799180, LOC107784018, LOC107795332, LOC107828658, LOC107816546, LOC107781030, LOC107763417, LOC107760659, LOC107822530, LOC107795490, LOC107828005, LOC107783905, LOC107810910, LOC107780807, LOC107784540, LOC107788216, LOC107796153, LOC107806350,
LOC107794841, LOC107817819, LOC107797929, LOC107832018, LOC107788097, LOC107785509, LOC107798201, LOC107768203, LOC107823127, LOC107815293, LOC107812163, LOC107793544, LOC107792246, LOC107817434, LOC107782219, LOC107814080, LOC107784731, LOC107774640, LOC107809538, LOC107780148, LOC107790701, LOC107787170, LOC107790292, LOC107807261, LOC107806084,
LOC107820148, LOC107788481, LOC107766117, LOC107824566, LOC107807663, LOC107782515, LOC107807310, LOC107764543, LOC107782678, LOC107803946, LOC107805952, LOC107811739, LOC107797372, LOC107813812, LOC107814338, LOC107759674, LOC107832727, LOC107784772, LOC107767295, LOC107807090, LOC107822988, LOC107810103, LOC107788488, LOC107769401, LOC107805769,
LOC107780850, LOC107822569, LOC107773906, orf120, LOC107793592, LOC107792241, LOC107783137, LOC107765460, LOC107801372, LOC107820862, LOC107826489, LOC107791261, LOC107764434, LOC107765966, TRNAR-CCU, LOC107818295, LOC107819554, LOC107785444, LOC107804434, LOC107823394, LOC107769037, LOC107775562, LOC107764834, LOC107779578, LOC107787793,
LOC107790300, LOC107804113, LOC107767790, LOC107789490, LOC107818443, LOC107805956, LOC107780594, LOC107776506, LOC107771508, LOC107804462, LOC107774027, LOC107826220, LOC107826351, LOC107823031, LOC107818690, LOC107778554, LOC107830480, LOC107781028, LOC107822995, LOC107825417, LOC107814219, LOC107798454, LOC107772864, LOC107824553, LOC107819199,
LOC107786729, LOC107771190, LOC107808457, LOC107766190, LOC107798928, LOC107768252, LOC107799909, LOC107797922, LOC107781043, LOC107795606, LOC107771977, LOC107832260, LOC107786254, LOC107773835, LOC107828145, LOC107762606, LOC107830284, LOC107796666, LOC107787863, LOC107797742, LOC107779376, trnD(guc), LOC107807748, LOC107820735, LOC107815606,
LOC107832844, LOC107764164, LOC107762000, LOC107813684, LOC107811587, LOC107813775, LOC107784966, LOC107830931, LOC107795530, LOC107817355, LOC107813140, LOC107768275, LOC107822770, LOC107814041, TRNAA-AGC, LOC107807300, LOC107820425, LOC107761346, LOC107766969, LOC107770061, LOC107765082, LOC107808175, LOC107801767, LOC107807704, LOC107759558,
LOC107813476, LOC107765529, LOC107828085, LOC107831642, LOC107771908, LOC107783080, LOC107762476, LOC107782768, LOC107772105, LOC107770118, LOC107784789, LOC107773556, LOC107801554, LOC107792840, LOC107763851, LOC107785188, LOC107817396, LOC107814321, orf222, LOC107777419, LOC107798098, LOC107818160, LOC107774818, LOC107820062, LOC107791416,
LOC107795182, LOC107764085, LOC107821893, LOC107789770, LOC107780860, LOC107775965, LOC107819614, LOC107809320, LOC107762548, LOC107780434, LOC107816420, LOC107819737, LOC107791088, LOC107814828, LOC107832430, LOC107801234, LOC107759893, LOC107804737, LOC107763983, LOC107766062, LOC107777643, LOC107786095, LOC107766950, LOC107810616, LOC107786007,
LOC107763811, LOC107788408, LOC107809757, LOC107813566, LOC107801353, LOC107791499, LOC107818920, LOC107797966, LOC107819406, LOC107797088, LOC107768179, LOC107770982, LOC107812838, LOC107793402, LOC107783541, LOC107767872, LOC107804903, LOC107794980, LOC107818520, LOC107798316, LOC107809056, LOC107790480, LOC107805839, LOC107787252, LOC107784177

Regulon: LOC107776514 targets
